FMN biosynthesis in Eremothecium cymbalariae DBVPG#7215

Class: Cofactor biosynthesis. Proteins placed by automatic annotation (unreviewed entries).

Other members. Genes: Ecym_5120 (I6NCV8)
